Organism: Ancylomarina longa. Proteins placed by automatic annotation (unreviewed entries).

Sub-pathway: heme O from protoheme
Step 1 of 1: heme o synthase (EC 2.5.1.141). Genes: ctaB (DLK05_03915, A0A434AXU7)
  heme b + (2E,6E)-farnesyl diphosphate + H2O = Fe(II)-heme o + diphosphate [RHEA:28070]

Pathway: heme O biosynthesis (porphyrin-containing compound metabolism) in Ancylomarina longa.
